Isopentenyl diphosphate biosynthesis via DXP pathway in Limnobaculum parvum

Class: Isoprenoid biosynthesis. Proteins placed by automatic annotation (unreviewed entries).

Sub-pathway: isopentenyl diphosphate from 1-deoxy-D-xylulose 5-phosphate
Step 1 of 6: 1-deoxy-D-xylulose-5-phosphate reductoisomerase (EC 1.1.1.267). Genes: dxr (HYN51_13600, A0A2Y9U0L9)
  2-C-methyl-D-erythritol 4-phosphate + NADP(+) = 1-deoxy-D-xylulose 5-phosphate + NADPH + H(+) [RHEA:13717]
Step 2 of 6: 2-C-methyl-D-erythritol 4-phosphate cytidylyltransferase (EC 2.7.7.60). Genes: ispD (HYN51_04850, A0A2Y9TW61)
  2-C-methyl-D-erythritol 4-phosphate + CTP + H(+) = 4-CDP-2-C-methyl-D-erythritol + diphosphate [RHEA:13429]
Step 3 of 6: 4-(cytidine 5'-diphospho)-2-C-methyl-D-erythritol kinase (EC 2.7.1.148). Genes: ispE (HYN51_02475, A0A2Y9TUY6)
  4-CDP-2-C-methyl-D-erythritol + ATP = 4-CDP-2-C-methyl-D-erythritol 2-phosphate + ADP + H(+) [RHEA:18437]
Step 4 of 6: 2-C-methyl-D-erythritol 2,4-cyclodiphosphate synthase (EC 4.6.1.12). Genes: ispF (HYN51_04845, A0A2Y9TWE8)
  4-CDP-2-C-methyl-D-erythritol 2-phosphate = 2-C-methyl-D-erythritol 2,4-cyclic diphosphate + CMP [RHEA:23864]
Step 5 of 6: (E)-4-hydroxy-3-methylbut-2-enyl-diphosphate synthase (flavodoxin) (EC 1.17.7.3). Genes: ispG (HYN51_13960, A0A2Y9U0S6)
  (2E)-4-hydroxy-3-methylbut-2-enyl diphosphate + oxidized [flavodoxin] + H2O + 2 H(+) = 2-C-methyl-D-erythritol 2,4-cyclic diphosphate + reduced [flavodoxin] [RHEA:43604]
Step 6 of 6: 4-hydroxy-3-methylbut-2-enyl diphosphate reductase (EC 1.17.7.4). Genes: ispH (HYN51_05855, A0A2Y9TWV6)
  dimethylallyl diphosphate + 2 oxidized [2Fe-2S]-[ferredoxin] + H2O = (2E)-4-hydroxy-3-methylbut-2-enyl diphosphate + 2 reduced [2Fe-2S]-[ferredoxin] + 2 H(+) [RHEA:24825]
  isopentenyl diphosphate + 2 oxidized [2Fe-2S]-[ferredoxin] + H2O = (2E)-4-hydroxy-3-methylbut-2-enyl diphosphate + 2 reduced [2Fe-2S]-[ferredoxin] + 2 H(+) [RHEA:24488]
